A KEGG organism pathway
Organism: Tropheryma whipplei Twist (Prokaryotes > Bacteria > Actinomycetota > Tropheryma)
The steps and any description are KEGG's general ones. This genome's genes are matched to them by orthology.

## Genes
* phoS (TWT_355): phosphate transport system substrate-binding protein [K02040]
* ctaA (TWT_338): cytochrome AA3 controlling prrotein [K02259; EC 1.17.99.9]
* TWT_625: putative serine protease [K08372; EC 3.4.21.-]
* dnaA (TWT_001): chromosomal replication initiator protein [K02313]
* TWT_662: iron ABC transporter substrate-binding protein [K11601]
* TWT_663: iron ABC transporter ATP-binding protein [K11603; EC 7.2.2.5]
* TWT_664: iron ABC transporter permease protein [K11602]
* TWT_410: unknown [K18353]
* TWT_701: putative type II/type IV pathway secretion protein [K02283; EC 7.4.2.8]
* TWT_189: putative type II/type IV pathway secretion protein [K02283; EC 7.4.2.8]
* TWT_700: unknown [K12510]
* TWT_190: unknown [K12510]
* TWT_191: unknown [K12511]
* glnA (TWT_261): glutamine synthetase [K01915; EC 6.3.1.2]

This pathway is Two-component system - Tropheryma whipplei Twist.
KEGG pathway twh02020
Class: Environmental Information Processing > Signal transduction

Two-component signal transduction systems enable bacteria to sense, respond, and adapt to changes in their environment or in their intracellular state. Each two-component system consists of a sensor protein-histidine kinase (HK) and a response regulator (RR). In the prototypical two-component pathway, the sensor HK phosphorylates its own conserved His residue in response to a signal(s) in the environment. Subsequently, the phosphoryl group of HK is transferred onto a specific Asp residue on the RR. The activated RR can then effect changes in cellular physiology, often by regulating gene expression. Two-component pathways thus often enable cells to sense and respond to stimuli by inducing changes in transcription.
